Retinol metabolism in Yeguia hominis
Subsystem of 2763662.3 (emmamglass/ProbioticsAndWomensHealth), a genome-scale metabolic model of Yeguia hominis. It holds 3 reactions and 3 genes.
The model file names no subsystems; reactions are grouped by the subsystem or pathway that their identifiers have in BiGG, VMH, KEGG or MetaCyc, so a group may be only a fragment of its pathway.
The model names genes by KEGG entries, such as pca:Pcar_2506. These are probably homologs, not this organism's own genes.

1. Retinol Dehydrogenase (rxn32074_c), EC 1.1.1.1, 1.1.1.105
   Retinol + NAD <-> Retinal + NADH + H+  (cytosol)
   Genes: pca:Pcar_2506 or llm:llmg_0955

2. Retinol: Nadp+ Oxidoreductase (rxn33016_c), EC 1.1.1.-, 1.1.1.300
   NADP + Retinol <-> NADPH + H+ + Retinal  (cytosol)
   Genes: cmr:Cycma_4093

3. rxn11894 (rxn11894_c), EC 1.1.1.-
   9-cis-Retinol + NADP <-> 9-cis-Retinal + NADPH + H+  (cytosol)
   Genes: cmr:Cycma_4093